Pathway: Cobalamin transport and metabolism - Anaeromyxobacter paludicola
KEGG pathway apau04980
Organism: Anaeromyxobacter paludicola (Prokaryotes > Bacteria > Myxococcota > Anaeromyxobacter)
Derived from the reference map by orthology, which does not show that the pathway is active here.
Class: Organismal Systems > Digestive system

Interactions and regulation (reference wiring, genes placed by orthology)
AMPC_19020 [MMAB] activates Cob(II)alamin by binding.
Cobamide coenzyme binds AMPC_06960 [MMAA].

Genes
AMPC_19020: ATP--cob(I)alamin adenosyltransferase [K00798; EC 2.5.1.17]
AMPC_06960: GTPase [K07588; EC 3.6.5.-]
AMPC_28910: methionine synthase [K00548; EC 2.1.1.13]
